Organism: Brassica rapa
Source: MapMan bin assignment (PLAZA 5.0)

Genes assigned to this bin (2):
- BraA03t15599Z
- BraA09t41112Z

MapMan bin: Cell wall organisation > hemicellulose > heteromannan > biosynthesis > galactoglucomannan galactosyltransferase (MUCI10)
Identifier: 21.2.3.1.3
Parent bin: Cell wall organisation > hemicellulose > heteromannan > biosynthesis
